Organism: Acidipropionibacterium jensenii. Proteins placed by automatic annotation (unreviewed entries).

Sub-pathway: 2-amino-4-hydroxy-6-hydroxymethyl-7,8-dihydropteridine diphosphate from 7,8-dihydroneopterin triphosphate
Step 3 of 4: dihydroneopterin aldolase (EC 4.1.2.25). Genes: folB (NCTC13652_01993, A0A448P0W0)
  7,8-dihydroneopterin = 6-hydroxymethyl-7,8-dihydropterin + glycolaldehyde [RHEA:10540]
Step 4 of 4: 2-amino-4-hydroxy-6-hydroxymethyldihydropteridine diphosphokinase (EC 2.7.6.3). Genes: folK (NCTC13652_01994, A0A448P0P4)
  6-hydroxymethyl-7,8-dihydropterin + ATP = (7,8-dihydropterin-6-yl)methyl diphosphate + AMP + H(+) [RHEA:11412]

Sub-pathway: 5,6,7,8-tetrahydrofolate from 7,8-dihydrofolate
Step 1 of 1: dihydrofolate reductase (EC 1.5.1.3). Genes: dhfrIII (NCTC13652_02483, A0A448P236)
  (6S)-5,6,7,8-tetrahydrofolate + NADP(+) = 7,8-dihydrofolate + NADPH + H(+) [RHEA:15009]

Pathway: tetrahydrofolate biosynthesis (cofactor biosynthesis) in Acidipropionibacterium jensenii.
